Pathway: Cysteine and methionine metabolism - Oncorhynchus keta (chum salmon)
KEGG pathway oke00270
Organism: Oncorhynchus keta (chum salmon) (Eukaryotes > Animals > Fishes > other Teleostei)
Derived from the reference map by orthology, which does not show that the pathway is active here.
Class: Metabolism > Amino acid metabolism

Cysteine and methionine are sulfur-containing amino acids. Cysteine is synthesized from serine through different pathways in different organism groups. In bacteria and plants, cysteine is converted from serine (via acetylserine) by transfer of hydrogen sulfide. In animals, methionine-derived homocysteine is used as sulfur source and its condensation product with serine (cystathionine) is converted to cysteine. Cysteine is metabolized to pyruvate in multiple routes. Methionine is an essential amino acid, which animals cannot synthesize. In bacteria and plants, methionine is synthesized from aspartate. S-Adenosylmethionine (SAM), synthesized from methionine and ATP, is a methyl group donor in many important transfer reactions including DNA methylation for regulation of gene expression. SAM may also be used to regenerate methionine in the methionine salvage pathway.

Methionine salvage pathway (module M00034, complete in this genome)
1. L-Methionine => S-Adenosyl-L-methionine. Orthophosphate + Diphosphate + S-Adenosyl-L-methionine <=> ATP + L-Methionine + H2O (R00177, EC 2.5.1.6). Catalysed by S-adenosylmethionine synthetase: 118385194, 118393248, 118369872, 118387639, mat2al (118372724), mat2b (118389765), 118358378, 127910578.
2. S-Adenosyl-L-methionine => S-Adenosylmethioninamine. S-Adenosyl-L-methionine + H+ <=> S-Adenosylmethioninamine + CO2 (R00178, EC 4.1.1.50). Catalysed by S-adenosylmethionine decarboxylase: 118386816, amd1 (118398737).
3. S-Adenosylmethioninamine => 5'-Methylthioadenosine. S-Adenosylmethioninamine + Putrescine <=> 5'-Methylthioadenosine + Spermidine (R01920, EC 2.5.1.16). Catalysed by spermidine synthase: srm (118360999).
4. 5'-Methylthioadenosine => 5-Methylthio-D-ribose. Reaction R01401. No gene is listed for this step.
5. 5-Methylthio-D-ribose => S-Methyl-5-thio-D-ribose 1-phosphate. Reaction R04143. No gene is listed for this step.
Alternative to steps 4-5: 5'-Methylthioadenosine => S-Methyl-5-thio-D-ribose 1-phosphate. 5'-Methylthioadenosine + Orthophosphate <=> Adenine + S-Methyl-5-thio-D-ribose 1-phosphate (R01402, EC 2.4.2.28). Catalysed by 5'-methylthioadenosine phosphorylase: 118370524, 118378653; purine-nucleoside/S-methyl-5'-thioadenosine phosphorylase / adenosine deaminase: lacc1 (118373982).
6. S-Methyl-5-thio-D-ribose 1-phosphate <=> S-Methyl-5-thio-D-ribulose 1-phosphate (R04420, EC 5.3.1.23). Catalysed by methylthioribose-1-phosphate isomerase: 127922371.
7. S-Methyl-5-thio-D-ribulose 1-phosphate => 2,3-Diketo-5-methylthiopentyl-1-phosphate. S-Methyl-5-thio-D-ribulose 1-phosphate <=> 2,3-Diketo-5-methylthiopentyl-1-phosphate + H2O (R07392, EC 4.2.1.109). Catalysed by methylthioribulose-1-phosphate dehydratase: 118382183, 118370921.
8. 2,3-Diketo-5-methylthiopentyl-1-phosphate => 2-Hydroxy-3-keto-5-methylthiopentenyl-1-phosphate. Reaction R07393. No gene is listed for this step.
9. 2-Hydroxy-3-keto-5-methylthiopentenyl-1-phosphate => 1,2-Dihydroxy-5-(methylthio)pent-1-en-3-one. Reaction R07394. No gene is listed for this step.
Alternative to steps 8-9: 2,3-Diketo-5-methylthiopentyl-1-phosphate => 1,2-Dihydroxy-5-(methylthio)pent-1-en-3-one. 2,3-Diketo-5-methylthiopentyl-1-phosphate + H2O <=> 1,2-Dihydroxy-5-(methylthio)pent-1-en-3-one + Orthophosphate (R07395, EC 3.1.3.77). Catalysed by enolase-phosphatase E1: 118372723, 118387834.
10. 1,2-Dihydroxy-5-(methylthio)pent-1-en-3-one => 4-Methylthio-2-oxobutanoic acid. 1,2-Dihydroxy-5-(methylthio)pent-1-en-3-one + Oxygen <=> 4-Methylthio-2-oxobutanoic acid + Formate (R07364, EC 1.13.11.54). Catalysed by 1,2-dihydroxy-3-keto-5-methylthiopentene dioxygenase: 118368457.
11. 4-Methylthio-2-oxobutanoic acid => L-Methionine. 4-Methylthio-2-oxobutanoic acid + L-Glutamate <=> L-Methionine + 2-Oxoglutarate (R07396, EC 2.6.1.5). Catalysed by tyrosine aminotransferase: 118396611, 118401321.

Methionine degradation (module M00035, complete in this genome)
1. L-Methionine => S-Adenosyl-L-methionine. Reaction R00177 (118385194, 118393248, 118369872, 118387639, mat2al, mat2b, 118358378, 127910578), as in step 1 of module M00034.
2. S-Adenosyl-L-methionine => S-Adenosyl-L-homocysteine. S-Adenosyl-L-methionine + DNA cytosine <=> S-Adenosyl-L-homocysteine + 5-Methylcytosine in DNA (R04858, EC 2.1.1.37). Catalysed by DNA (cytosine-5)-methyltransferase 1: 118365413, 118384544; DNA (cytosine-5)-methyltransferase 3: 118362859, 118368079, 118375661; DNA (cytosine-5)-methyltransferase 3B: 118359913, 118360816, 118364023, 118361107, 118364195.
3. S-Adenosyl-L-homocysteine => L-Homocysteine. S-Adenosyl-L-homocysteine + H2O <=> Adenosine + L-Homocysteine (R00192, EC 3.13.2.1). Catalysed by adenosylhomocysteinase: 118380973, 118370062, ahcyl1 (118381666), 118370955, 118388542, 118396025, 118366207, 118399875, 118392317.
4. L-Serine + L-Homocysteine => L-Cystathionine. L-Serine + L-Homocysteine <=> L-Cystathionine + H2O (R01290, EC 4.2.1.22). Catalysed by cystathionine beta-synthase: cbsa (118371529), 118386170, 118374699.

Further reactions
L-Cystathionine => L-Homocysteine. L-Cystathionine + H2O <=> L-Homocysteine + Ammonia + Pyruvate (R01286, EC 4.4.1.13). Catalysed by kynurenine---oxoglutarate transaminase / cysteine-S-conjugate beta-lyase / glutamine---phenylpyruvate transaminase: kyat1 (118374352), 118362322.
L-Cystathionine <=> L-Cysteine. L-Cystathionine + H2O <=> L-Cysteine + Ammonia + 2-Oxobutanoate (R01001, EC 4.4.1.1). Catalysed by cystathionine gamma-lyase: 118401425, 118388621.
4-Methylthio-2-oxobutanoic acid => L-Methionine. L-Methionine + H2O + Oxygen <=> 4-Methylthio-2-oxobutanoic acid + Ammonia + Hydrogen peroxide (R00648, EC 1.4.3.2). Catalysed by L-amino-acid oxidase: 118373662, 118397336.
S-Adenosyl-L-methionine => S-Adenosyl-L-homocysteine. S-Adenosyl-L-methionine + Glycine <=> S-Adenosyl-L-homocysteine + Sarcosine (R00367, EC 2.1.1.20). Catalysed by glycine N-methyltransferase: gnmt (118402591).
S-Adenosylmethioninamine => 5'-Methylthioadenosine. S-Adenosylmethioninamine + Spermidine <=> 5'-Methylthioadenosine + Spermine (R02869, EC 2.5.1.22). Catalysed by spermine synthase: 118385058, 118390429.
1,2-Dihydroxy-5-(methylthio)pent-1-en-3-one => 3-(Methylthio)propanoate. 1,2-Dihydroxy-5-(methylthio)pent-1-en-3-one + Oxygen <=> 3-(Methylthio)propanoate + Formate + CO (R07363, EC 1.13.11.53). Catalysed by 1,2-dihydroxy-3-keto-5-methylthiopentene dioxygenase: 118368457.
L-Homocysteine => L-Methionine. Betaine + L-Homocysteine <=> N,N-Dimethylglycine + L-Methionine (R02821, EC 2.1.1.5). Catalysed by betaine-homocysteine S-methyltransferase: 118385459, 118371634.
L-Homocysteine => L-Methionine. S-Methyl-L-methionine + L-Homocysteine <=> 2 L-Methionine (R11063, EC 2.1.1.10). Catalysed by homocysteine S-methyltransferase: zgc:172121 (118378297).
2-Oxobutanoate <=> (S)-2-Aminobutanoate. (S)-2-Aminobutanoate + 2-Oxoglutarate <=> 2-Oxobutanoate + L-Glutamate (R10991, EC 2.6.1.42). Catalysed by branched-chain amino acid aminotransferase: 118371524, 118365657, 118366254.
(S)-2-Aminobutanoate => gamma-L-Glutamyl-L-2-aminobutyrate. ATP + L-Glutamate + (S)-2-Aminobutanoate <=> ADP + Orthophosphate + gamma-L-Glutamyl-L-2-aminobutyrate (R10993, EC 6.3.2.2). Catalysed by glutamate---cysteine ligase catalytic subunit: gclc (118402761), 118398349; glutamate---cysteine ligase regulatory subunit: gclm (118390971), 118359143.
gamma-L-Glutamyl-L-2-aminobutyrate => Ophthalmate. ATP + gamma-L-Glutamyl-L-2-aminobutyrate + Glycine <=> ADP + Orthophosphate + Ophthalmate (R10994, EC 6.3.2.3). Catalysed by glutathione synthase: 118361017.
2-Oxobutanoate <=> (S)-2-Aminobutanoate. L-Alanine + 2-Oxobutanoate <=> Pyruvate + (S)-2-Aminobutanoate (R10992, EC 2.6.1.44). Catalysed by alanine-glyoxylate transaminase / (R)-3-amino-2-methylpropionate-pyruvate transaminase: agxt2 (118391571).
L-Cysteine <=> Pyruvate. L-Cysteine + H2O <=> Hydrogen sulfide + Pyruvate + Ammonia (R00782, EC 4.4.1.1, 4.4.1.13). Catalysed by kynurenine---oxoglutarate transaminase / cysteine-S-conjugate beta-lyase / glutamine---phenylpyruvate transaminase: kyat1, 118362322; cystathionine gamma-lyase: 118401425, 118388621.
L-Cysteine => 3-Sulfino-L-alanine. L-Cysteine + Oxygen <=> 3-Sulfino-L-alanine (R00893, EC 1.13.11.20). Catalysed by cysteine dioxygenase: 118392871, 118357995.
3-Sulfino-L-alanine => 3-Sulfinylpyruvate. 3-Sulfino-L-alanine + 2-Oxoglutarate <=> 3-Sulfinylpyruvate + L-Glutamate (R02619, EC 2.6.1.1). Catalysed by aspartate aminotransferase, cytoplasmic: 118402783, 118398614, got1l1 (118358334); aspartate aminotransferase, mitochondrial: 118401250, 118359910, 118393908, got2a (118396684).
Mercaptopyruvate => 3-Mercaptolactate. 3-Mercaptolactate + NAD+ <=> Mercaptopyruvate + NADH + H+ (R03104, EC 1.1.1.27). Catalysed by L-lactate dehydrogenase: 118395999, ldha (118396273), 118366155, 118392273, ldhbb (118400893), 118400941.
Mercaptopyruvate => Pyruvate. Mercaptopyruvate + Thioredoxin <=> Hydrogen sulfide + Pyruvate + Thioredoxin disulfide (R03105, EC 2.8.1.2). Catalysed by thiosulfate/3-mercaptopyruvate sulfurtransferase: 118374238, 127929983, 118384376.
L-Cysteine <=> Mercaptopyruvate. L-Cysteine + 2-Oxoglutarate <=> Mercaptopyruvate + Glutamate (R00896, EC 2.6.1.1). Catalysed by aspartate aminotransferase, cytoplasmic: 118402783, 118398614, got1l1; aspartate aminotransferase, mitochondrial: 118401250, 118359910, 118393908, got2a.
L-Cysteate <=> 3-Sulfopyruvate. L-Cysteate + 2-Oxoglutarate <=> 3-Sulfopyruvate + L-Glutamate (R02433, EC 2.6.1.1). Catalysed by aspartate aminotransferase, cytoplasmic: 118402783, 118398614, got1l1; aspartate aminotransferase, mitochondrial: 118401250, 118359910, 118393908, got2a.
L-Cystine => Thiocysteine. L-Cystine + H2O <=> Pyruvate + Ammonia + Thiocysteine (R02408, EC 4.4.1.1, 4.4.1.13). Catalysed by kynurenine---oxoglutarate transaminase / cysteine-S-conjugate beta-lyase / glutamine---phenylpyruvate transaminase: kyat1, 118362322; cystathionine gamma-lyase: 118401425, 118388621.
L-Serine => Dehydroalanine. L-Serine <=> Dehydroalanine + H2O (R00590, EC 4.3.1.17). Catalysed by L-serine/L-threonine ammonia-lyase: sdsl (118369060), 118362703, 127906001, 118381937.
O-Phospho-L-serine <=> 3-Phosphonooxypyruvate. O-Phospho-L-serine + 2-Oxoglutarate <=> 3-Phosphonooxypyruvate + L-Glutamate (R04173, EC 2.6.1.52). Catalysed by phosphoserine aminotransferase: 118372989.
3-Phosphonooxypyruvate <=> 3-Phospho-D-glycerate. 3-Phospho-D-glycerate + NAD+ <=> 3-Phosphonooxypyruvate + NADH + H+ (R01513, EC 1.1.1.95). Catalysed by D-3-phosphoglycerate dehydrogenase / 2-oxoglutarate reductase: phgdh (118386027), 118367089.
(2R)-3-Sulfolactate <=> 3-Sulfopyruvate. (2R)-3-Sulfolactate + NAD+ <=> 3-Sulfopyruvate + NADH + H+ (R07136, EC 1.1.1.37). Catalysed by malate dehydrogenase: 118365001, 118389171, 127918269, 118380079; malate dehydrogenase: 118390028, 118391101.

Compounds on the reference map, across all species
S-Adenosyl-L-methionine; S-Adenosyl-L-homocysteine; Pyruvate; L-Alanine; L-Aspartate; Glutathione; Sulfate; L-Serine; L-Methionine; Sulfite; L-Cysteine; 2-Oxobutanoate; L-Homocysteine; 5'-Methylthioadenosine; 3-Phospho-D-glycerate; L-Homoserine; Hydrogen sulfide; Methanethiol; L-Aspartate 4-semialdehyde; L-Cystine; L-Cysteate; 3-Sulfino-L-alanine; D-Cysteine; Mercaptopyruvate; O-Acetyl-L-serine; O-Phospho-L-serine; O-Acetyl-L-homoserine; O-Succinyl-L-homoserine; S-Adenosylmethioninamine; 4-Methylthio-2-oxobutanoic acid; 1-Aminocyclopropane-1-carboxylate; L-Homocystine; Thiocysteine; Dehydroalanine; L-Cystathionine; (S)-2-Aminobutanoate; L-Methionine S-oxide; 4-Phospho-L-aspartate; 5-Methylthio-D-ribose; N-Formylmethionine; 3-Phosphonooxypyruvate; S-Inosyl-L-homocysteine; S-Ribosyl-L-homocysteine; S-Methyl-5-thio-D-ribose 1-phosphate; S-Methyl-5-thio-D-ribulose 1-phosphate; Nicotianamine; Aminoacyl-L-methionine; S-Glutathionyl-L-cysteine; 3-Sulfinylpyruvate; 3-Sulfopyruvate; 3-Mercaptolactate; S-Sulfo-L-cysteine; Ethylene; 3-(Methylthio)propanoate; Sulfur dioxide; 1-Deoxy-D-xylulose 5-phosphate; HSO3-; (S)-3-Sulfolactate; (2R)-3-Sulfolactate; 1,2-Dihydroxy-5-(methylthio)pent-1-en-3-one; 2,3-Diketo-5-methylthiopentyl-1-phosphate; 2-Hydroxy-3-keto-5-methylthiopentenyl-1-phosphate; N-Acyl-L-homoserine lactone; 5'-S-Methyl-5'-thioinosine; gamma-L-Glutamyl-L-2-aminobutyrate; Ophthalmate; S-Methyl-1-thio-D-xylulose 5-phosphate

Modules complete in this genome
Methionine degradation (M00035)
Methionine salvage pathway (M00034)
Cysteine biosynthesis, homocysteine + serine => cysteine (M00338)

Related pathways
Glycolysis / Gluconeogenesis; Alanine, aspartate and glutamate metabolism; Glycine, serine and threonine metabolism; Valine, leucine and isoleucine biosynthesis; Taurine and hypotaurine metabolism; Glutathione metabolism; Pyruvate metabolism; Propanoate metabolism; Pantothenate and CoA biosynthesis; Terpenoid backbone biosynthesis; Sulfur metabolism
